Organism: Campylobacter geochelonis. Proteins placed by automatic annotation (unreviewed entries).

Other members. Genes: psd_2 (ERS672216_01856, A0A128EK36)

Pathway: phosphatidylethanolamine biosynthesis (phospholipid metabolism) in Campylobacter geochelonis.
